# Campylobacter volucris LMG 24380

Carbohydrate-active enzymes of this genome, by CAZy family (locus or protein name [GenBank protein]).
Taxonomy ID: 1031542
Lineage: cellular organisms; Bacteria; Pseudomonadati; Campylobacterota; Epsilonproteobacteria; Campylobacterales; Campylobacteraceae; Campylobacter
Glycoside Hydrolases (GH) in 4 proteins; GlycosylTransferases (GT) in 26 proteins; Carbohydrate Esterases (CE) in 1 proteins; Carbohydrate-Binding Modules (CBM) in 1 proteins

GH23 (1): CVOLT_0716 (SlT) [QEL08236.1]
GH23+CBM50 (1): CVOLT_0653 (MltD) [QEL08173.1]
GHnc (2): CVOLT_0014 [QEL07580.1]; CVOLT_0055 [QEL07619.1]
GT2 (7): CVOLT_0294 [QEL07850.1]; CVOLT_0299 [QEL07855.1]; CVOLT_1226 [QEL08736.1]; CVOLT_1213 (WaaV) [QEL08724.1]; CVOLT_1227 [QEL08737.1]; CVOLT_0296 [QEL07852.1]; CVOLT_1229 [QEL08739.1]
GT2+GT2 (1): CVOLT_1230 [QEL08740.1]
GT2+GT32 (1): CVOLT_1228 [QEL08738.1]
GT4 (3): CVOLT_1237 (PglJ) [QEL08747.1]; CVOLT_1239 (PglA) [QEL08749.1]; CVOLT_1236 (PglH) [QEL08746.1]
GT9 (2): CVOLT_1212 (WaaF) [QEL08723.1]; CVOLT_1232 (WaaC) [QEL08742.1]
GT19 (1): CVOLT_1361 (LpxB) [QEL08867.1]
GT28 (1): CVOLT_0746 (MurG) [QEL08264.1]
GT30 (1): CVOLT_0979 (KdtA) [QEL08493.1]
GT51 (2): CVOLT_1490 (PbpB) [QEL08985.1]; CVOLT_1054 (PbpA) [QEL08568.1]
GT66 (1): CVOLT_1238 (PglB) [QEL08748.1]
GT107+GT107 (1): CVOLT_0313 (KpsC) [QEL07869.1]
GT119 (2): CVOLT_0607 (RodA) [QEL08127.1]; CVOLT_0529 (FtsW) [QEL08068.1]
GTnc (2): CVOLT_0293 [QEL07849.1]; CVOLT_1312 (PseG) [QEL08819.1]
CE11 (1): CVOLT_0212 (LpxC) [QEL07770.1]